sjapgem S.japonica carotenoid curated: L-carnitine biosynthesis
Organism: Saccharina japonica
3 reactions and 12 genes.

1. γ-butyrobetaine dioxygenase
   γ-butyrobetaine + 2-oxoglutarate + oxygen => L-carnitine + succinate + CO2  (cytosol)
   Genes: (SJ01883) or (SJ01929) or (SJ11793)

2. trimethyllysine dioxygenase
   N6,N6,N6-trimethyl-L-lysine + 2-oxoglutarate + oxygen => 3-hydroxy-N6,N6,N6-trimethyl-L-lysine + succinate + CO2  (cytosol)
   Genes: (SJ15054) or (SJ09343) or (SJ12451) or (SJ04639) or (SJ04638) or (SJ07386) or (SJ18761) or (SJ04640) or (SJ01929)

3. 5,10-Methylenetetrahydrofolate:glycine hydroxymethyltransferase
   3-hydroxy-N6,N6,N6-trimethyl-L-lysine => 4-trimethylammoniobutanal + glycine  (cytosol)
   Genes: SJ06446